Lipoprotein biosynthesis (signal peptide cleavage) in Planococcus massiliensis

Class: Protein modification. Proteins placed by automatic annotation (unreviewed entries).

Other members. Genes: lspA (BN1080_01335, A0A098EJF1)
